Ubiquinone biosynthesis in Vibrio astriarenae

Class: Cofactor biosynthesis. Proteins placed by automatic annotation (unreviewed entries).

Member: chorismate lyase (EC 4.1.3.40). Genes: ubiC (GT360_00915, A0A7Z2YCL2)
  chorismate = 4-hydroxybenzoate + pyruvate [RHEA:16505]
Member: 4-hydroxybenzoate polyprenyltransferase (EC 2.5.1.39). Genes: ubiA (GT360_00920, A0A7Z2YCM2)
  all-trans-octaprenyl diphosphate + 4-hydroxybenzoate = 4-hydroxy-3-(all-trans-octaprenyl)benzoate + diphosphate [RHEA:27782]
Member: 2-methoxy-6-polyprenyl-1,4-benzoquinol methylase (EC 2.1.1.201); demethylmenaquinone methyltransferase (EC 2.1.1.163). Genes: ubiE (GT360_14385, A0A7Z2T5F3)
  a 2-methoxy-6-(all-trans-polyprenyl)benzene-1,4-diol + S-adenosyl-L-methionine = a 5-methoxy-2-methyl-3-(all-trans-polyprenyl)benzene-1,4-diol + S-adenosyl-L-homocysteine + H(+) [RHEA:28286]
  a 2-demethylmenaquinol + S-adenosyl-L-methionine = a menaquinol + S-adenosyl-L-homocysteine + H(+) [RHEA:42640]
Member: 3-demethylubiquinol 3-O-methyltransferase (EC 2.1.1.64); 2-polyprenyl-6-hydroxyphenol methylase (EC 2.1.1.222). Genes: ubiG (GT360_07705, A0A7Z2YDQ0)
  a 3-demethylubiquinol + S-adenosyl-L-methionine = a ubiquinol + S-adenosyl-L-homocysteine + H(+) [RHEA:44380]
  a 3-(all-trans-polyprenyl)benzene-1,2-diol + S-adenosyl-L-methionine = a 2-methoxy-6-(all-trans-polyprenyl)phenol + S-adenosyl-L-homocysteine + H(+) [RHEA:31411]
Other members. Genes: ubiD (GT360_00660, A0A7Z2T0R7), ubiH (GT360_02515, A0A7Z2T168), GT360_02520 (A0A7Z2T190), GT360_04005 (A0A7Z2T1V6), ubiV (GT360_11550, A0A7Z2T492), ubiU (GT360_11545, A0A7Z2T4E7), ubiT (GT360_11535, A0A7Z2T4H6), ubiJ (GT360_14380, A0A7Z2T551), ubiK (GT360_14295, A0A7Z2T5L4), ubiB (GT360_14375, A0A7Z2T5M1)
